Lysine biosynthesis - Flavobacterium sediminis
KEGG pathway fse00300
Organism: Flavobacterium sediminis (Prokaryotes > Bacteria > Bacteroidota > Flavobacterium)
Projected from a reference pathway through KEGG orthologs, so not all of it need apply to this organism.
Only part of this genome's gene assignments is listed here.
Class: Metabolism > Amino acid metabolism

## Lysine biosynthesis, succinyl-DAP pathway, aspartate => lysine (module M00016, partly present)
1. L-Aspartate => 4-Phospho-L-aspartate. ATP + L-Aspartate <=> ADP + 4-Phospho-L-aspartate (R00480, EC 2.7.2.4). Catalysed by aspartate kinase: DI487_05715; bifunctional aspartokinase / homoserine dehydrogenase 1: DI487_04595, DI487_14520.
2. 4-Phospho-L-aspartate => L-Aspartate 4-semialdehyde. L-Aspartate 4-semialdehyde + Orthophosphate + NADP+ <=> 4-Phospho-L-aspartate + NADPH + H+ (R02291, EC 1.2.1.11). Catalysed by aspartate-semialdehyde dehydrogenase: DI487_05825.
3. L-Aspartate 4-semialdehyde => (2S,4S)-4-Hydroxy-2,3,4,5-tetrahydrodipicolinate. Reaction R10147.
4. (2S,4S)-4-Hydroxy-2,3,4,5-tetrahydrodipicolinate => 2,3,4,5-Tetrahydrodipicolinate. 2,3,4,5-Tetrahydrodipicolinate + NAD+ + H2O <=> (2S,4S)-4-Hydroxy-2,3,4,5-tetrahydrodipicolinate + NADH + H+ (R04198, EC 1.17.1.8). Catalysed by 4-hydroxy-tetrahydrodipicolinate reductase: dapB (DI487_05475), dapB (DI487_11000). Alternatively: 2,3,4,5-Tetrahydrodipicolinate + NADP+ + H2O <=> (2S,4S)-4-Hydroxy-2,3,4,5-tetrahydrodipicolinate + NADPH + H+ (R04199, EC 1.17.1.8). Catalysed by 4-hydroxy-tetrahydrodipicolinate reductase: dapB.
5. 2,3,4,5-Tetrahydrodipicolinate => N-Succinyl-2-L-amino-6-oxoheptanedioate. Succinyl-CoA + 2,3,4,5-Tetrahydrodipicolinate + H2O <=> CoA + N-Succinyl-2-L-amino-6-oxoheptanedioate (R04365, EC 2.3.1.117). Catalysed by 2,3,4,5-tetrahydropyridine-2,6-dicarboxylate N-succinyltransferase: DI487_01545.
6. N-Succinyl-2-L-amino-6-oxoheptanedioate <=> N-Succinyl-LL-2,6-diaminoheptanedioate. N-Succinyl-LL-2,6-diaminoheptanedioate + 2-Oxoglutarate <=> N-Succinyl-2-L-amino-6-oxoheptanedioate + L-Glutamate (R04475, EC 2.6.1.17). Catalysed by acetylornithine/N-succinyldiaminopimelate aminotransferase: DI487_01405, DI487_01505.
7. N-Succinyl-LL-2,6-diaminoheptanedioate => LL-2,6-Diaminoheptanedioate. Reaction R02734.
8. LL-2,6-Diaminoheptanedioate <=> meso-2,6-Diaminoheptanedioate (R02735, EC 5.1.1.7). Catalysed by diaminopimelate epimerase: DI487_02855.
9. meso-2,6-Diaminoheptanedioate => L-Lysine. meso-2,6-Diaminoheptanedioate <=> L-Lysine + CO2 (R00451, EC 4.1.1.20). Catalysed by diaminopimelate decarboxylase: lysA (DI487_01710).

## Further reactions
2,3,4,5-Tetrahydrodipicolinate <=> LL-2,6-Diaminoheptanedioate. LL-2,6-Diaminoheptanedioate + 2-Oxoglutarate <=> 2,3,4,5-Tetrahydrodipicolinate + L-Glutamate + H2O (R07613, EC 2.6.1.83). Catalysed by LL-diaminopimelate aminotransferase: DI487_04555.
meso-2,6-Diaminoheptanedioate => UDP-N-acetylmuramoyl-L-alanyl-gamma-D-glutamyl-meso-2,6-diaminopimelate. ATP + UDP-N-acetylmuramoyl-L-alanyl-D-glutamate + meso-2,6-Diaminoheptanedioate <=> ADP + Orthophosphate + UDP-N-acetylmuramoyl-L-alanyl-gamma-D-glutamyl-meso-2,6-diaminopimelate (R02788, EC 6.3.2.13). Catalysed by UDP-N-acetylmuramoyl-L-alanyl-D-glutamate--2,6-diaminopimelate ligase: DI487_09615.
UDP-N-acetylmuramoyl-L-alanyl-gamma-D-glutamyl-meso-2,6-diaminopimelate => UDP-N-acetylmuramoyl-L-alanyl-D-glutamyl-6-carboxy-L-lysyl-D-alanyl-D-alanine. ATP + UDP-N-acetylmuramoyl-L-alanyl-gamma-D-glutamyl-meso-2,6-diaminopimelate + D-Alanyl-D-alanine <=> ADP + Orthophosphate + UDP-N-acetylmuramoyl-L-alanyl-D-glutamyl-6-carboxy-L-lysyl-D-alanyl-D-alanine (R04617, EC 6.3.2.10). Catalysed by Alr-MurF fusion protein: DI487_05815; UDP-N-acetylmuramoyl-tripeptide--D-alanyl-D-alanine ligase: DI487_04340.
L-Homoserine <=> L-Aspartate 4-semialdehyde. L-Homoserine + NAD+ <=> L-Aspartate 4-semialdehyde + NADH + H+ (R01773, EC 1.1.1.3). Catalysed by bifunctional aspartokinase / homoserine dehydrogenase 1: DI487_04595, DI487_14520.
L-Homoserine <=> L-Aspartate 4-semialdehyde. L-Homoserine + NADP+ <=> L-Aspartate 4-semialdehyde + NADPH + H+ (R01775, EC 1.1.1.3). Catalysed by bifunctional aspartokinase / homoserine dehydrogenase 1: DI487_04595, DI487_14520.
